Fatty acid degradation - Polycladomyces abyssicola
KEGG pathway pabs00071
Organism: Polycladomyces abyssicola (Prokaryotes > Bacteria > Bacilli > Polycladomyces)
Projected from a reference pathway through KEGG orthologs, so not all of it need apply to this organism.
Class: Metabolism > Lipid metabolism

## beta-Oxidation (module M00087, complete in this genome)
1. Palmitoyl-CoA => trans-Hexadec-2-enoyl-CoA. Palmitoyl-CoA + FAD <=> trans-Hexadec-2-enoyl-CoA + FADH2 (R01279, EC 1.3.8.7). Catalysed by acyl-CoA dehydrogenase: JIR001_23640, JIR001_02340.
2. trans-Hexadec-2-enoyl-CoA <=> (S)-3-Hydroxyhexadecanoyl-CoA. (S)-3-Hydroxyhexadecanoyl-CoA <=> trans-Hexadec-2-enoyl-CoA + H2O (R04738, EC 4.2.1.17). Catalysed by enoyl-CoA hydratase: JIR001_05300.
3. (S)-3-Hydroxyhexadecanoyl-CoA <=> 3-Oxopalmitoyl-CoA. (S)-3-Hydroxyhexadecanoyl-CoA + NAD+ <=> 3-Oxopalmitoyl-CoA + NADH + H+ (R04737, EC 1.1.1.35). Catalysed by 3-hydroxyacyl-CoA dehydrogenase: JIR001_23780; 3-hydroxyacyl-CoA dehydrogenase: JIR001_27930.
4. 3-Oxopalmitoyl-CoA <=> Tetradecanoyl-CoA + Acetyl-CoA. Tetradecanoyl-CoA + Acetyl-CoA <=> CoA + 3-Oxopalmitoyl-CoA (R03991, EC 2.3.1.16). Catalysed by acetyl-CoA acyltransferase: JIR001_16860, fadA (JIR001_02360), JIR001_27920.
5. Tetradecanoyl-CoA => trans-Tetradec-2-enoyl-CoA. Tetradecanoyl-CoA + FAD <=> trans-Tetradec-2-enoyl-CoA + FADH2 (R03990, EC 1.3.8.7). Catalysed by acyl-CoA dehydrogenase: JIR001_23640, JIR001_02340.
6. trans-Tetradec-2-enoyl-CoA <=> (S)-3-Hydroxytetradecanoyl-CoA. (S)-3-Hydroxytetradecanoyl-CoA <=> trans-Tetradec-2-enoyl-CoA + H2O (R04740, EC 4.2.1.17). Catalysed by enoyl-CoA hydratase: JIR001_05300.
7. (S)-3-Hydroxytetradecanoyl-CoA <=> 3-Oxotetradecanoyl-CoA. (S)-3-Hydroxytetradecanoyl-CoA + NAD+ <=> 3-Oxotetradecanoyl-CoA + NADH (R04739, EC 1.1.1.35). Catalysed by 3-hydroxyacyl-CoA dehydrogenase: JIR001_23780; 3-hydroxyacyl-CoA dehydrogenase: JIR001_27930.
8. 3-Oxotetradecanoyl-CoA <=> Lauroyl-CoA + Acetyl-CoA. Lauroyl-CoA + Acetyl-CoA <=> CoA + 3-Oxotetradecanoyl-CoA (R03858, EC 2.3.1.16). Catalysed by acetyl-CoA acyltransferase: JIR001_16860, fadA, JIR001_27920.
9. Lauroyl-CoA => 2-trans-Dodecenoyl-CoA. Lauroyl-CoA + FAD <=> 2-trans-Dodecenoyl-CoA + FADH2 (R03857, EC 1.3.8.7). Catalysed by acyl-CoA dehydrogenase: JIR001_23640, JIR001_02340.
10. 2-trans-Dodecenoyl-CoA <=> (S)-3-Hydroxydodecanoyl-CoA. (S)-3-Hydroxydodecanoyl-CoA <=> 2-trans-Dodecenoyl-CoA + H2O (R04170, EC 4.2.1.17). Catalysed by enoyl-CoA hydratase: JIR001_05300.
11. (S)-3-Hydroxydodecanoyl-CoA <=> 3-Oxododecanoyl-CoA. (S)-3-Hydroxydodecanoyl-CoA + NAD+ <=> 3-Oxododecanoyl-CoA + NADH + H+ (R04741, EC 1.1.1.35). Catalysed by 3-hydroxyacyl-CoA dehydrogenase: JIR001_23780; 3-hydroxyacyl-CoA dehydrogenase: JIR001_27930.
12. 3-Oxododecanoyl-CoA <=> Decanoyl-CoA + Acetyl-CoA. Decanoyl-CoA + Acetyl-CoA <=> CoA + 3-Oxododecanoyl-CoA (R04742, EC 2.3.1.16). Catalysed by acetyl-CoA acyltransferase: JIR001_16860, fadA, JIR001_27920.
13. Decanoyl-CoA => trans-Dec-2-enoyl-CoA. Decanoyl-CoA + FAD <=> trans-Dec-2-enoyl-CoA + FADH2 (R04754, EC 1.3.8.7). Catalysed by acyl-CoA dehydrogenase: JIR001_23640, JIR001_02340.
14. trans-Dec-2-enoyl-CoA <=> (S)-Hydroxydecanoyl-CoA. (S)-Hydroxydecanoyl-CoA <=> trans-Dec-2-enoyl-CoA + H2O (R04744, EC 4.2.1.17). Catalysed by enoyl-CoA hydratase: JIR001_05300.
15. (S)-Hydroxydecanoyl-CoA <=> 3-Oxodecanoyl-CoA. (S)-Hydroxydecanoyl-CoA + NAD+ <=> 3-Oxodecanoyl-CoA + NADH + H+ (R04743, EC 1.1.1.35). Catalysed by 3-hydroxyacyl-CoA dehydrogenase: JIR001_23780; 3-hydroxyacyl-CoA dehydrogenase: JIR001_27930.
16. 3-Oxodecanoyl-CoA <=> Octanoyl-CoA + Acetyl-CoA. Octanoyl-CoA + Acetyl-CoA <=> CoA + 3-Oxodecanoyl-CoA (R03778, EC 2.3.1.16). Catalysed by acetyl-CoA acyltransferase: JIR001_16860, fadA, JIR001_27920.
17. Octanoyl-CoA => trans-Oct-2-enoyl-CoA. Octanoyl-CoA + FAD <=> trans-Oct-2-enoyl-CoA + FADH2 (R03777, EC 1.3.8.7). Catalysed by acyl-CoA dehydrogenase: JIR001_23640, JIR001_02340.
18. trans-Oct-2-enoyl-CoA <=> (S)-3-Hydroxyoctanoyl-CoA. (S)-3-Hydroxyoctanoyl-CoA <=> trans-Oct-2-enoyl-CoA + H2O (R04746, EC 4.2.1.17). Catalysed by enoyl-CoA hydratase: JIR001_05300.
19. (S)-3-Hydroxyoctanoyl-CoA <=> 3-Oxooctanoyl-CoA. (S)-3-Hydroxyoctanoyl-CoA + NAD+ <=> 3-Oxooctanoyl-CoA + NADH + H+ (R04745, EC 1.1.1.35). Catalysed by 3-hydroxyacyl-CoA dehydrogenase: JIR001_23780; 3-hydroxyacyl-CoA dehydrogenase: JIR001_27930.
20. 3-Oxooctanoyl-CoA <=> Hexanoyl-CoA + Acetyl-CoA. Hexanoyl-CoA + Acetyl-CoA <=> CoA + 3-Oxooctanoyl-CoA (R04747, EC 2.3.1.16). Catalysed by acetyl-CoA acyltransferase: JIR001_16860, fadA, JIR001_27920.
21. Hexanoyl-CoA => trans-Hex-2-enoyl-CoA. Hexanoyl-CoA + FAD <=> trans-Hex-2-enoyl-CoA + FADH2 (R04751, EC 1.3.8.1, 1.3.8.7). Catalysed by butyryl-CoA dehydrogenase: JIR001_16900, JIR001_30820; acyl-CoA dehydrogenase: JIR001_23640, JIR001_02340.
22. trans-Hex-2-enoyl-CoA <=> (S)-Hydroxyhexanoyl-CoA. (S)-Hydroxyhexanoyl-CoA <=> trans-Hex-2-enoyl-CoA + H2O (R04749, EC 4.2.1.17). Catalysed by enoyl-CoA hydratase: JIR001_05300.
23. (S)-Hydroxyhexanoyl-CoA <=> 3-Oxohexanoyl-CoA. (S)-Hydroxyhexanoyl-CoA + NAD+ <=> 3-Oxohexanoyl-CoA + NADH + H+ (R04748, EC 1.1.1.35). Catalysed by 3-hydroxyacyl-CoA dehydrogenase: JIR001_23780; 3-hydroxyacyl-CoA dehydrogenase: JIR001_27930.
24. 3-Oxohexanoyl-CoA <=> Butanoyl-CoA + Acetyl-CoA. Acetyl-CoA + Butanoyl-CoA <=> CoA + 3-Oxohexanoyl-CoA (R01177, EC 2.3.1.16, 2.3.1.9). Catalysed by acetyl-CoA C-acetyltransferase: mmgA (JIR001_30850); acetyl-CoA acyltransferase: JIR001_16860, fadA, JIR001_27920.
25. Butanoyl-CoA => Crotonoyl-CoA. Butanoyl-CoA + FAD <=> FADH2 + Crotonoyl-CoA (R01175, EC 1.3.8.1, 1.3.8.7). Catalysed by butyryl-CoA dehydrogenase: JIR001_16900, JIR001_30820; acyl-CoA dehydrogenase: JIR001_23640, JIR001_02340.
26. Crotonoyl-CoA <=> (S)-3-Hydroxybutanoyl-CoA. (S)-3-Hydroxybutanoyl-CoA <=> Crotonoyl-CoA + H2O (R03026, EC 4.2.1.17). Catalysed by enoyl-CoA hydratase: JIR001_05300.
27. (S)-3-Hydroxybutanoyl-CoA <=> Acetoacetyl-CoA. (S)-3-Hydroxybutanoyl-CoA + NAD+ <=> Acetoacetyl-CoA + NADH + H+ (R01975, EC 1.1.1.35). Catalysed by 3-hydroxyacyl-CoA dehydrogenase: JIR001_23780; 3-hydroxyacyl-CoA dehydrogenase: JIR001_27930.
28. Acetoacetyl-CoA <=> Acetyl-CoA. 2 Acetyl-CoA <=> CoA + Acetoacetyl-CoA (R00238, EC 2.3.1.16, 2.3.1.9). Catalysed by acetyl-CoA C-acetyltransferase: mmgA; acetyl-CoA acyltransferase: JIR001_16860, fadA, JIR001_27920.

## Further reactions
Hexadecanoic acid <=> Palmitoyl-CoA. ATP + Hexadecanoic acid + CoA <=> AMP + Palmitoyl-CoA + Diphosphate (R01280, EC 6.2.1.3). Catalysed by long-chain-fatty-acid---CoA ligase: JIR001_16880, lcfA_2 (JIR001_23610), JIR001_26850, JIR001_02390, lcfA_1 (JIR001_09370).
Primary alcohol <=> Aldehyde. Primary alcohol + NAD+ <=> Aldehyde + NADH + H+ (R00623, EC 1.1.1.1). Catalysed by alcohol dehydrogenase, propanol-preferring: JIR001_25270, JIR001_26830.

## Modules complete in this genome
beta-Oxidation, acyl-CoA synthesis (M00086)
beta-Oxidation (M00087)
